3-deoxy-D-manno-octulosonate biosynthesis in Chitinophaga jiangningensis

Class: Carbohydrate biosynthesis. Proteins placed by automatic annotation (unreviewed entries).

Sub-pathway: 3-deoxy-D-manno-octulosonate from D-ribulose 5-phosphate
Step 2 of 3: 3-deoxy-8-phosphooctulonate synthase (EC 2.5.1.55). Genes: SAMN05444266_10133 (A0A1M6V1W0)
  D-arabinose 5-phosphate + phosphoenolpyruvate + H2O = 3-deoxy-alpha-D-manno-2-octulosonate-8-phosphate + phosphate [RHEA:14053]
